One subsystem of AGORA2 Massilioclostridium coli DSM 103344, a genome-scale metabolic model of Massilioclostridium coli DSM 103344, version 2.01: 4 reactions and 3 genes.
Reactions are grouped by the subsystem they have in other AGORA2 strains.

reaction | equation | compartment | EC | gene rule | PMID
GTP diphosphokinase | ATP + GTP -> AMP + Guanosine 3-diphosphate 5-triphosphate + H+ | cytoplasm | 2.7.6.5 | BQ2683_RS02165 | -
5-Nucleotidase (dTMP) | H2O + NMN -> phosphate + N-Ribosylnicotinamide | cytoplasm | 3.1.3.35, 3.1.3.5, 3.1.3.89 | BQ2683_RS06565 | -
Riboflavin Kinase | ATP + Riboflavin -> ADP + FMN + H+ | cytoplasm | 2.7.1.26 | BQ2683_RS03260 | -
FMN Adenylyltransferase | ATP + FMN + H+ -> FAD + Diphosphate | cytoplasm | 2.7.7.2 | BQ2683_RS03260 | -

Genes: BQ2683_RS03260, BQ2683_RS02165, BQ2683_RS06565

Subsystem: Vitamin B2 metabolism